Organism: Paragonimus westermani. Proteins placed by automatic annotation (unreviewed entries).

Sub-pathway: AMP from IMP
Step 1 of 2: adenylosuccinate synthase (EC 6.3.4.4). Genes: DEA37_0001887 (A0A5J4NPM4)
  IMP + L-aspartate + GTP = N(6)-(1,2-dicarboxyethyl)-AMP + GDP + phosphate + 2 H(+) [RHEA:15753]
Step 2 of 2: adenylosuccinate lyase (EC 4.3.2.2). Genes: DEA37_0013493 (A0A5J4NSL8)
  N(6)-(1,2-dicarboxyethyl)-AMP = fumarate + AMP [RHEA:16853]
  (2S)-2-[5-amino-1-(5-phospho-beta-D-ribosyl)imidazole-4-carboxamido]succinate = 5-amino-1-(5-phospho-beta-D-ribosyl)imidazole-4-carboxamide + fumarate [RHEA:23920]

Pathway: AMP biosynthesis via de novo pathway (purine metabolism) in Paragonimus westermani.
